Organism: Marchantia polymorpha
Source: MapMan bin assignment (MapMan store resource 538)

Transporter (1):
mapoly0005s0170

MapMan bin: Phytohormone action > salicylic acid > transport
Identifier: 11.8.4
Parent bin: Phytohormone action > salicylic acid
Child terms with annotated genes: Phytohormone action > salicylic acid > transport > salicylic acid transporter (EDS5) (1)
